MapMan bin: Cell wall organisation > cellulose > cellulose synthase complex (CSC) > secondary cell wall CSC > regulatory protein (TED)
Species: Oropetium thomaeum
Database: MapMan bin assignment (PLAZA 5.0)
Identifier: 21.1.1.5.1
Parent bin: Cell wall organisation > cellulose > cellulose synthase complex (CSC) > secondary cell wall CSC

Genes assigned to this bin (1):
- Ot_Chr9_g13680
